# DNA damage response > mismatch repair (MMR) > MLH1-PMS1 heterodimer > component MLH1

Organism: Aegilops tauschii
Source: MapMan bin assignment (PLAZA 5.0)

Genes assigned to this bin (2):
- AET3Gv21166700
- AET3Gv21167200

Identifier: 14.7.2.1
Parent bin: DNA damage response > mismatch repair (MMR) > MLH1-PMS1 heterodimer
